Organism: Acer truncatum
Source: MapMan bin assignment (PLAZA 5.0)

Genes assigned to this bin (17):
Atru.chr1.3006 Atru.chr1.502 Atru.chr8.853 Atru.chr6.662 Atru.chr7.2160 Atru.chr4.1246 Atru.chr8.1243 Atru.chr9.517 Atru.BG.227.p Atru.chr1.3008 Atru.chr4.3195 Atru.chr12.731 Atru.chr1.1396 Atru.chr8.1985 Atru.chr3.3945 Atru.chr9.1555 Atru.chr13.1302

MapMan bin: Protein homeostasis > proteolysis > serine-type peptidase activities > S54-class protease (RBL))
Identifier: 19.4.2.6
Parent bin: Protein homeostasis > proteolysis > serine-type peptidase activities
